# Propanoate metabolism - Acidimicrobium ferrooxidans
KEGG pathway afo00640
Organism: Acidimicrobium ferrooxidans (Prokaryotes > Bacteria > Actinomycetota > Acidimicrobium)
Genes are placed on KEGG's reference pathway by orthology. The organism may not use every step.
Only part of this genome's gene assignments is listed here.
Class: Metabolism > Carbohydrate metabolism

[Propanoyl-CoA metabolism, propanoyl-CoA => succinyl-CoA (module M00741, partly present)]
Step 1: Propanoyl-CoA => (S)-Methylmalonyl-CoA. ATP + Propanoyl-CoA + HCO3- <=> ADP + Orthophosphate + (S)-Methylmalonyl-CoA (R01859, EC 6.4.1.3). Catalysed by propionyl-CoA carboxylase beta subunit: Afer_0231, Afer_0582; acetyl-CoA/propionyl-CoA/long-chain acyl-CoA carboxylase, biotin carboxylase, biotin carboxyl carrier protein: Afer_0730.
Step 2: (S)-Methylmalonyl-CoA <=> (R)-Methylmalonyl-CoA. (R)-Methylmalonyl-CoA <=> (S)-Methylmalonyl-CoA (R02765, EC 5.1.99.1). Catalysed by methylmalonyl-CoA/ethylmalonyl-CoA epimerase: Afer_0104.
Step 3: (R)-Methylmalonyl-CoA <=> Succinyl-CoA (R00833, EC 5.4.99.2). Catalysed by methylmalonyl-CoA mutase, N-terminal domain: Afer_0726, Afer_1791; methylmalonyl-CoA mutase, C-terminal domain: Afer_0318.

[Further reactions]
3-Oxopropanoate => Acetyl-CoA. 3-Oxopropanoate + CoA + NAD+ <=> Acetyl-CoA + CO2 + NADH + H+ (R00705, EC 1.2.1.18, 1.2.1.27). Catalysed by malonate-semialdehyde dehydrogenase (acetylating) / methylmalonate-semialdehyde dehydrogenase: Afer_0942.
3-Oxopropanoate => Acetyl-CoA. 3-Oxopropanoate + CoA + NADP+ <=> Acetyl-CoA + CO2 + NADPH + H+ (R00706, EC 1.2.1.18). Catalysed by malonate-semialdehyde dehydrogenase (acetylating) / methylmalonate-semialdehyde dehydrogenase: Afer_0942.
(Z)-But-2-ene-1,2,3-tricarboxylate <=> (2S,3R)-3-Hydroxybutane-1,2,3-tricarboxylate. (2S,3R)-3-Hydroxybutane-1,2,3-tricarboxylate <=> (Z)-But-2-ene-1,2,3-tricarboxylate + H2O (R04425, EC 4.2.1.99). Catalysed by aconitate hydratase A / 2-methylisocitrate dehydratase: Afer_1408.
Propanoyl-CoA <=> Propionyladenylate. Propionyladenylate + CoA <=> AMP + Propanoyl-CoA (R00926, EC 6.2.1.1). Catalysed by acetyl-CoA synthetase: Afer_1286, Afer_1641.
Propionyladenylate <=> Propanoate. ATP + Propanoate <=> Diphosphate + Propionyladenylate (R01354, EC 6.2.1.1). Catalysed by acetyl-CoA synthetase: Afer_1286, Afer_1641.
Enzyme N6-(dihydrolipoyl)lysine => Enzyme N6-(lipoyl)lysine. Enzyme N6-(dihydrolipoyl)lysine + NAD+ <=> Enzyme N6-(lipoyl)lysine + NADH + H+ (R07618, EC 1.8.1.4). Catalysed by dihydrolipoyl dehydrogenase: Afer_0293, Afer_0717, Afer_0826.
Propenoyl-CoA => Propanoyl-CoA. Propanoyl-CoA + NADP+ <=> Propenoyl-CoA + NADPH + H+ (R00919, EC 1.3.1.-). Catalysed by acrylyl-CoA reductase (NADPH): Afer_1010.
beta-Alanine <=> 3-Oxopropanoate. beta-Alanine + 2-Oxoglutarate <=> 3-Oxopropanoate + L-Glutamate (R00908, EC 2.6.1.19). Catalysed by 4-aminobutyrate aminotransferase: Afer_0700, Afer_0941.
Acetyl-CoA => Malonyl-CoA. ATP + Acetyl-CoA + HCO3- <=> ADP + Orthophosphate + Malonyl-CoA (R00742, EC 6.4.1.2). Catalysed by acetyl-CoA/propionyl-CoA/long-chain acyl-CoA carboxylase, biotin carboxylase, biotin carboxyl carrier protein: Afer_0730.
(S)-Methylmalonate semialdehyde => Propanoyl-CoA. (S)-Methylmalonate semialdehyde + CoA + NAD+ <=> Propanoyl-CoA + CO2 + NADH + H+ (R00935, EC 1.2.1.27). Catalysed by malonate-semialdehyde dehydrogenase (acetylating) / methylmalonate-semialdehyde dehydrogenase: Afer_0942.
Succinate <=> Succinyl-CoA. ATP + Succinate + CoA <=> ADP + Orthophosphate + Succinyl-CoA (R00405, EC 6.2.1.5). Catalysed by succinyl-CoA synthetase alpha subunit: Afer_0320; succinyl-CoA synthetase beta subunit: Afer_0319.
